Unassigned in Brevibacillus borstelensis AK1
Subsystem of AGORA2 Brevibacillus borstelensis AK1, a genome-scale metabolic model of Brevibacillus borstelensis AK1, version 2.01. It holds 5 reactions and 3 genes.

1. Propanoate:CoA ligase (AMP-forming) irreversible
   ATP + H+ + Propionate -> Propinol adenylate + Diphosphate  (cytosol)
   Genes: g.31926.CDS.1497

2. Propinol Adenylate:Coa Ligase (AMP-Forming) Ec:6.2.1.17 Ec:6.2.1.1
   Propinol adenylate + CoA <-> AMP + H+ + Propanoyl-CoA  (cytosol)
   Genes: g.31926.CDS.1497

3. ATP:(R)-Glycerate 3-Phosphotransferase Ec:2.7.1.31
   ATP + D-glycerate -> 3-Phospho-D-glycerate + ADP + H+  (cytosol)
   Genes: g.31926.CDS.3578

4. Isocitrate:NADP+ Oxidoreductase (Decarboxylating) Ec:1.1.1.42
   Isocitrate + NADP+ <-> oxalatosuccinate(3-) + H+ + NADPH  (cytosol)
   Genes: g.31926.CDS.2320

5. Oxalosuccinate:NADP+ Oxidoreductase (Decarboxylating) Ec:1.1.1.42
   oxalatosuccinate(3-) + H+ -> 2-Oxoglutarate + CO2  (cytosol)
   Genes: g.31926.CDS.2320

Genes: g.31926.CDS.2320, g.31926.CDS.1497, g.31926.CDS.3578